(R)-mevalonate degradation in Companilactobacillus versmoldensis DSM 14857 = KCTC 3814

Class: Metabolic intermediate metabolism. Proteins placed by automatic annotation (unreviewed entries).

Sub-pathway: (S)-3-hydroxy-3-methylglutaryl-CoA from (R)-mevalonate
Step 1 of 1: hydroxymethylglutaryl-CoA reductase (EC 1.1.1.88). Genes: FC27_GL000425 (A0A0R1SC16)
  (R)-mevalonate + 2 NAD(+) + CoA = (3S)-3-hydroxy-3-methylglutaryl-CoA + 2 NADH + 2 H(+) [RHEA:14833]
